A KEGG organism pathway
Organism: Mucilaginibacter sediminis (Prokaryotes > Bacteria > Bacteroidota > Mucilaginibacter)
Genes are placed on KEGG's reference pathway by orthology. The organism may not use every step.
Only part of this genome's gene assignments is listed here.

## Reactions
Enzyme N6-(dihydrolipoyl)lysine <=> Enzyme N6-(lipoyl)lysine. Enzyme N6-(dihydrolipoyl)lysine + NAD+ <=> Enzyme N6-(lipoyl)lysine + NADH + H+ (R07618, EC 1.8.1.4). Catalysed by dihydrolipoyl dehydrogenase: lpdA (ACFGVS_15295), lpdA (ACFGVS_28500).
Acetate <=> Acetyl adenylate. ATP + Acetate <=> Diphosphate + Acetyl adenylate (R00316, EC 6.2.1.1). Catalysed by acetyl-CoA synthetase: acs (ACFGVS_24065).
Acetyl adenylate <=> Acetyl-CoA. Acetyl adenylate + CoA <=> AMP + Acetyl-CoA (R00236, EC 6.2.1.1). Catalysed by acetyl-CoA synthetase: acs.
Acetyl-CoA => Malonyl-CoA. ATP + Acetyl-CoA + HCO3- <=> ADP + Orthophosphate + Malonyl-CoA (R00742, EC 6.4.1.2). Catalysed by acetyl-CoA carboxylase, biotin carboxylase subunit: accC (ACFGVS_22680); acetyl-CoA carboxylase carboxyl transferase subunit beta: accD (ACFGVS_04320).
(S)-Malate <=> Fumarate. (S)-Malate <=> Fumarate + H2O (R01082, EC 4.2.1.2). Catalysed by fumarate hydratase, class II: fumC (ACFGVS_26935).

The pathway described above: Pyruvate metabolism - Mucilaginibacter sediminis
KEGG pathway msew00620
Class: Metabolism > Carbohydrate metabolism
